MapMan bin: Photosynthesis > photophosphorylation > photosystem II > assembly > assembly factor (LPA1)
Species: Malus domestica
Database: MapMan bin assignment (PLAZA 5.0)
Identifier: 1.1.1.3.1
Parent bin: Photosynthesis > photophosphorylation > photosystem II > assembly

Genes assigned to this bin (2):
- MD11G1304300
- MD03G1284800
